Organism: Micromonospora sediminicola. Proteins placed by automatic annotation (unreviewed entries).

Sub-pathway: sirohydrochlorin from precorrin-2
Step 1 of 1: precorrin-2 dehydrogenase (EC 1.3.1.76). Genes: GA0070622_1798 (A0A1A9B6U4)
  precorrin-2 + NAD(+) = sirohydrochlorin + NADH + 2 H(+) [RHEA:15613]

Pathway: siroheme biosynthesis (porphyrin-containing compound metabolism) in Micromonospora sediminicola.
